MapMan bin: Lipid metabolism > glycerolipid biosynthesis > phosphatidylethanolamine > extramitochondrial phosphatidylserine decarboxylation pathway > phosphatidylserine decarboxylase
Species: Lolium perenne
Database: MapMan bin assignment (PLAZA 5.0)
Identifier: 5.2.4.2.1
Parent bin: Lipid metabolism > glycerolipid biosynthesis > phosphatidylethanolamine > extramitochondrial phosphatidylserine decarboxylation pathway

Genes assigned to this bin (1):
- V3.Lp_chr3_0G25058
